MapMan bin: Lipid metabolism > lipid droplet-associated activities > lipid droplet structural protein (OLEOSIN/OLO)
Species: Cardamine hirsuta
Database: MapMan bin assignment (PLAZA 5.0)
Identifier: 5.9.2
Parent bin: Lipid metabolism > lipid droplet-associated activities

Genes assigned to this bin (15):
- CARHR261590
- CARHR093950
- CARHR275400
- CARHR205580
- CARHR256810
- CARHR205620
- CARHR075360
- CARHR205590
- CARHR232530
- CARHR205600
- CARHR149080
- CARHR115320
- CARHR205610
- CARHR039000
- CARHR149090
